Cysteine biosynthesis in Abiotrophia defectiva FDAARGOS 785

Genome GCF_013267415.1 (Bacilli); 2 of 8 orthologous groups present.

- CysE, Serine acetyltransferase (COG1045; EC 2.3.1.30): FOC79_RS02180 (WP_023391204.1, 195 aa)
  L-serine + acetyl-CoA = O-acetyl-L-serine + CoA
- CysK, Cysteine synthase (COG0031; EC 2.5.1.47): FOC79_RS02175 (WP_035363955.1, 302 aa)
  O-acetyl-L-serine + hydrogen sulfide = L-cysteine + acetate
Not found in this genome: CysN (COG2895), MET3 (COG2046), CysC (COG0529), CysH (COG0175), CysJ (COG0369), CysI (COG0155)
